Organism: Humulus lupulus var. lupulus

Inferred computationally, by protein orthology, from the curated rice pathway; names of forms and residue numbers follow that pathway's proteins.

Steps:

Step 1: Cysteine synthase
Equation: OAcSer + H2S → L-Cys + CH3COO-
Takes place in: cytosol
Enzyme or catalyst: Homologues of cysteine synthase (LOC_OS03G53650.1), cysteine synthase activity (EC 2.5.1.47)
Where:
  OAcSer = O-acetyl-L-serine
  H2S = hydrosulfide
  L-Cys = L-cysteine zwitterion
  CH3COO- = acetic acid
  Homologues of cysteine synthase (LOC_OS03G53650.1) = any of HUMLU_pri_002224F.g22.t1, HUMLU_pri_002224F.g24.t1, HUMLU_pri_000799F.g47.t3, HUMLU_pri_004843F.g3.t1, HUMLU_pri_002224F.g20.t2, HUMLU_pri_002098F.g19.t1, HUMLU_pri_002224F.g19.t4

Participating genes (7): HUMLU_pri_000799F.g47.t3, HUMLU_pri_002098F.g19.t1, HUMLU_pri_002224F.g19.t4, HUMLU_pri_002224F.g20.t2, HUMLU_pri_002224F.g22.t1, HUMLU_pri_002224F.g24.t1, HUMLU_pri_004843F.g3.t1

Name of the pathway: Cysteine biosynthesis I
Plant Reactome R-HLP-1119331; GO: L-cysteine biosynthetic process (GO:0019344)

Parent pathway: Amino acid biosynthesis